One subsystem of KBase model GCF_000025665.1, a genome-scale metabolic model of Aciduliprofundum boonei T469: 8 reactions and 1 gene.
The model file names no subsystems; reactions are grouped by the subsystem or pathway that their identifiers have in BiGG, VMH, KEGG or MetaCyc, so a group may be only a fragment of its pathway.

- 2 H2O + 3 NADP + NH3 <=> 3 NADPH + 5 H+ + Nitrite in the cytosol. Nitrite reductase (NAD(P)H) (EC 1.7.1.4), encoded by ABOO_RS04835.
- 3 NADH + 5 H+ + Nitrite => 2 H2O + 3 NAD + NH3 in the cytosol. ammonium-hydroxide:NADP+ oxidoreductase (EC 1.6.6.-, 1.7.1.15, 1.7.1.4), encoded by ABOO_RS04835.
- 8 H+ + Nitrite + 6 Reducedferredoxin => 2 H2O + NH3 + 6 Oxidizedferredoxin in the cytosol. Ammonia:ferredoxin oxidoreductase (EC 1.7.7.1), no gene assigned.
- 16 ADP + 16 Phosphate + 2 NH3 + 6 H+ + 8 Oxidizedferredoxin + H2 => 16 H2O + 16 ATP + N2 + 8 Reducedferredoxin in the cytosol. reduced ferredoxin:dinitrogen oxidoreductase (ATP-hydrolysing) (EC 1.18.6.1), no gene assigned.
- H2O + NAD + Nitrous oxide => NADH + H+ + 2 NO in the cytosol. nitrous-oxide:NAD+ oxidoreductase (EC 1.7.1.14), no gene assigned.
- NADH + 2 O2 + 2 NO => NAD + H+ + 2 Nitrate in the cytosol. nitric oxide, NAD(P)H2:oxygen oxidoreductase (EC 1.14.12.17), no gene assigned.
- 2 H2O + NH3 + 3 Menaquinone 8 => 2 H+ + Nitrite + 3 Menaquinol 8 in the cytosol. nitrite Reductase (Menaquinole-8, periplasm), no gene assigned.
- 2 H2O + NH3 + 6 Cytochrome c3+ => 8 H+ + Nitrite + 6 Cytochrome c2+ in the cytosol. ammonia:ferricytochrome-c oxidoreductase (EC 1.7.2.2), no gene assigned.

Subsystem: Nitrogen metabolism